AGORA2 Erysipelatoclostridium ramosum ERR1203924: genome-scale metabolic model of Erysipelatoclostridium ramosum ERR1203924 (version 2.01)
AGORA2 reconstructs the metabolism of human-associated microbes: drafts from KBase/ModelSEED refined with the DEMETER pipeline (Heinken et al. 2023, PMID 36658342).

The model has 1093 reactions, 966 metabolites and 813 genes. Metabolites by compartment: cytosol 838, extracellular space 128.

Subsystems (reactions, genes):
- Glycerophospholipid metabolism: 166, 23
- Exchange/demand reaction: 141, 112
- Transport, extracellular: 133, 167
- Fatty acid synthesis: 77, 5
- Cell wall biosynthesis: 53, 27
- Nucleotide interconversion: 40, 31
- Glycolysis/gluconeogenesis: 30, 71
- Pyrimidine synthesis: 23, 21
- Starch and sucrose metabolism: 21, 32
- Methionine and cysteine metabolism: 20, 20
- Valine, leucine, and isoleucine metabolism: 19, 10
- Ubiquinone and other terpenoid-quinone biosynthesis: 18, 0
- Peptide metabolism: 18, 5
- Folate metabolism: 17, 13
- NAD metabolism: 16, 11
- Pyruvate metabolism: 15, 23
- Pentose phosphate pathway: 15, 33
- Arginine and proline metabolism: 14, 18
- Citric acid cycle: 14, 7
- Terpenoid backbone biosynthesis: 14, 9
- Vitamin B12 metabolism: 12, 2
- Glycine, serine, alanine, and threonine metabolism: 12, 15
- Galactose metabolism: 11, 13
- Purine synthesis: 11, 11
- Aminosugar metabolism: 11, 22
- Histidine metabolism: 11, 12
- Phenylalanine metabolism: 10, 12
- Alanine and aspartate metabolism: 9, 17
- Urea cycle: 8, 8
- CoA synthesis: 8, 7
- Thiamine metabolism: 8, 6
- Tryptophan metabolism: 8, 7
- Lysine metabolism: 8, 5
- Plant polysaccharide degradation: 8, 7
- Vitamin B6 metabolism: 7, 4
- Purine catabolism: 7, 5
- Heme synthesis: 7, 5
- Fructose and mannose metabolism: 7, 11
- Pyrimidine catabolism: 6, 4
- Glutathione metabolism: 5, 6
- Glutamate metabolism: 5, 9
- Glyoxylate and dicarboxylate metabolism: 5, 7
- Nucleotide salvage pathway: 4, 3
- Reactions with no subsystem: 4, 8
- Cholesterol metabolism: 4, 3
- Vitamin B2 metabolism: 4, 5
- Pentose and glucuronate interconversions: 3, 4
- Biotin metabolism: 3, 6
- Tyrosine metabolism: 3, 8
- Fatty acid oxidation: 2, 3
- Nucleotide sugar metabolism: 2, 3
- tRNA Charging: 2, 3
- Propanoate metabolism: 2, 9
- Aminobenzoate degradation: 1, 2
- Phosphonate and phosphinate metabolism: 1, 1
- Benzoate degradation: 1, 3
- Tetrahydrobiopterin metabolism: 1, 1
- Miscellaneous: 1, 1
- Biosynthesis of siderophore group nonribosomal peptides: 1, 1
- Aminophosphonate metabolism: 1, 1
- Oxidative phosphorylation: 1, 3
- Lipopolysaccharide biosynthesis: 1, 2
- ROS detoxification: 1, 2
- Sulfur metabolism: 1, 1
- Unassigned: 1, 1